One subsystem of EMBL GEMs Streptomyces puniciscabiei TW1S1, a genome-scale metabolic model of Streptomyces puniciscabiei TW1S1: 25 reactions and 46 genes.
The model file names no subsystems; reactions are grouped by the subsystem or pathway that their identifiers have in BiGG, VMH, KEGG or MetaCyc, so a group may be only a fragment of its pathway.

1. Formate dehydrogenase (quinone-8: 2 protons), EC 1.2.2.1
   Formate [cytosol] + 3 H+ [cytosol] + Ubiquinone-8 [cytosol] => CO2 [cytosol] + Ubiquinol-8 [cytosol] + 2 H+ [extracellular space]
   Genes: WP_069781767.1

2. Glucose dehydrogenase (ubiquinone-8 as acceptor) (periplasm)
   Ubiquinone-8 [cytosol] + D-Glucose [periplasm] + H2O [periplasm] => Ubiquinol-8 [cytosol] + D-Gluconate [periplasm] + H+ [periplasm]
   Genes: WP_069777753.1 or WP_079161150.1

3. Hydrogenase (ubiquinone-8: 2 protons)
   2 H+ [cytosol] + H2 [cytosol] + Ubiquinone-8 [cytosol] => Ubiquinol-8 [cytosol] + 2 H+ [extracellular space]
   Genes: WP_069782950.1 and WP_069782951.1

4. Hydrogenase (ubiquinone-8: 2 protons) (periplasm)
   2 H+ [cytosol] + H2 [cytosol] + Ubiquinone-8 [cytosol] => Ubiquinol-8 [cytosol] + 2 H+ [periplasm]
   Genes: WP_069782950.1 and WP_069782951.1

5. Hydrogenase (menaquinone8: 2 protons) (periplasm)
   2 H+ [cytosol] + H2 [cytosol] + Menaquinone 8 [cytosol] => Menaquinol 8 [cytosol] + 2 H+ [periplasm]
   Genes: WP_069782950.1 and WP_069782951.1

6. Hydrogenase (Demethylmenaquinone-8: 2 protons), EC 1.18.99.1
   2-Demethylmenaquinone 8 [cytosol] + 2 H+ [cytosol] + H2 [cytosol] => 2-Demethylmenaquinol 8 [cytosol] + 2 H+ [extracellular space]
   Genes: WP_069782950.1 and WP_069782951.1

7. Hydrogenase (Demethylmenaquinone-8: 2 protons) (periplasm), EC 1.18.99.1
   2-Demethylmenaquinone 8 [cytosol] + 2 H+ [cytosol] + H2 [cytosol] => 2-Demethylmenaquinol 8 [cytosol] + 2 H+ [periplasm]
   Genes: WP_069782950.1 and WP_069782951.1

8. L-Lactate dehydrogenase (ubiquinone), EC 1.1.2.3
   L-Lactate + Ubiquinone-8 => Pyruvate + Ubiquinol-8  (cytosol)
   Genes: WP_069778264.1 or (WP_069777009.1 and WP_069777010.1 and WP_069783371.1)

9. Pyruvate oxidase
   H2O + Pyruvate + Ubiquinone-8 => Acetate + CO2 + Ubiquinol-8  (cytosol)
   Genes: WP_069778027.1

10. L-Lactate dehydrogenase (menaquinone), EC 1.1.2.3
   L-Lactate + Menaquinone 8 => Menaquinol 8 + Pyruvate  (cytosol)
   Genes: WP_069778264.1 or (WP_069777009.1 and WP_069777010.1 and WP_069783371.1)

11. NADH dehydrogenase (menaquinone-8 & 0 protons)
   H+ + Menaquinone 8 + NADH => Menaquinol 8 + NAD+  (cytosol)
   Genes: WP_069778505.1 or (WP_003992243.1 and WP_069776626.1 and WP_069779294.1 and WP_069779295.1 and WP_069779296.1 and WP_069779297.1 and WP_069779298.1 and WP_069779299.1 and WP_069779300.1 and WP_069779302.1 and WP_069779303.1 and WP_069779304.1 and WP_069779305.1 and WP_069779306.1)

12. NADH2r
   H+ + NADH + Ubiquinone => NAD+ + Ubiquinol  (cytosol)
   Genes: WP_003992243.1 and WP_069776626.1 and WP_069779294.1 and WP_069779295.1 and WP_069779296.1 and WP_069779297.1 and WP_069779298.1 and WP_069779299.1 and WP_069779300.1 and WP_069779302.1 and WP_069779303.1 and WP_069779304.1 and WP_069779305.1 and WP_069779306.1

13. NADH dehydrogenase (ubiquinone-8 )
   H+ + NADH + Ubiquinone-8 => NAD+ + Ubiquinol-8  (cytosol)
   Genes: WP_069776671.1 or (WP_003992243.1 and WP_069776626.1 and WP_069779294.1 and WP_069779295.1 and WP_069779296.1 and WP_069779297.1 and WP_069779298.1 and WP_069779299.1 and WP_069779300.1 and WP_069779302.1 and WP_069779303.1 and WP_069779304.1 and WP_069779305.1 and WP_069779306.1)

14. NADH dehydrogenase (demethylmenaquinone-8 & 0 protons)
   2-Demethylmenaquinone 8 + H+ + NADH => 2-Demethylmenaquinol 8 + NAD+  (cytosol)
   Genes: WP_003992243.1 and WP_069776626.1 and WP_069779294.1 and WP_069779295.1 and WP_069779296.1 and WP_069779297.1 and WP_069779298.1 and WP_069779299.1 and WP_069779300.1 and WP_069779302.1 and WP_069779303.1 and WP_069779304.1 and WP_069779305.1 and WP_069779306.1

15. NADPH Quinone Reductase (Ubiquinone-8)
   H+ + NADPH + Ubiquinone-8 => NADP+ + Ubiquinol-8  (cytosol)
   Genes: WP_069776981.1 or WP_069780818.1

16. NADPH Quinone Reductase (Menaquinone-8)
   H+ + Menaquinone 8 + NADPH => Menaquinol 8 + NADP+  (cytosol)
   Genes: WP_069778505.1

17. NAD transhydrogenase, EC 1.6.1.3
   NAD+ + NADPH => NADH + NADP+  (cytosol)
   Genes: WP_069776871.1 or (WP_069777539.1 and WP_099055043.1)

18. Nitrite Reductase (NADH), EC 1.7.1.4
   5 H+ + 3 NADH + Nitrite => 2 H2O + 3 NAD+ + Ammonium  (cytosol)
   Genes: WP_069778059.1 and WP_069781035.1 and WP_069781036.1

19. QRr
   H+ + NADPH + Ubiquinone => NADP+ + Ubiquinol  (cytosol)
   Genes: WP_069779781.1

20. Tetrathionate Dehydrogenase ubiquinone 8  periplasm
   Ubiquinol-8 [cytosol] + Tetrathionate [periplasm] => Ubiquinone-8 [cytosol] + 2 H+ [periplasm] + 2 Thiosulfate [periplasm]

21. NAD(P) transhydrogenase, EC 1.6.1.1
   NADH [cytosol] + NADP+ [cytosol] + 2 H+ [extracellular space] => 2 H+ [cytosol] + NAD+ [cytosol] + NADPH [cytosol]
   Genes: WP_069777539.1 and WP_099055043.1

22. NAD(P) transhydrogenase (periplasm), EC 1.6.1.1
   NADH [cytosol] + NADP+ [cytosol] + 2 H+ [periplasm] => 2 H+ [cytosol] + NAD+ [cytosol] + NADPH [cytosol]
   Genes: WP_069777539.1 and WP_099055043.1

23. Thioredoxin reductase (NADPH), EC 1.8.1.9
   H+ + NADPH + Oxidized thioredoxin => NADP+ + Reduced thioredoxin  (cytosol)
   Genes: WP_069777082.1 or WP_069777206.1 or WP_069779841.1 or WP_099055068.1

24. CYO1a
   2 H+ [cytosol] + 2 Ferricytochrome c [cytosol] + Ubiquinol [cytosol] => 2 H+ [extracellular space] + 2 Ferrocytochrome c C42H53FeN8O6S2 [cytosol] + Ubiquinone [cytosol]
   Genes: WP_069781342.1 and WP_069781343.1 and WP_069781344.1

25. CYO1b
   0.5 O2 + 2 Ferrocytochrome c C42H53FeN8O6S2 => H2O + 2 Ferricytochrome c  (cytosol)
   Genes: WP_069781336.1 and WP_069781337.1 and WP_069781341.1 and WP_069781538.1

Subsystem: Oxidative Phosphorylation